(R)-pantothenate biosynthesis in Sphingobium fluviale

Class: Cofactor biosynthesis. Proteins placed by automatic annotation (unreviewed entries).

Sub-pathway: (R)-pantoate from 3-methyl-2-oxobutanoate
Step 1 of 2: 3-methyl-2-oxobutanoate hydroxymethyltransferase (EC 2.1.2.11). Genes: panB (EQG66_03650, A0A4Q1KL30)
  (6R)-5,10-methylene-5,6,7,8-tetrahydrofolate + 3-methyl-2-oxobutanoate + H2O = 2-dehydropantoate + (6S)-5,6,7,8-tetrahydrofolate [RHEA:11824]

Sub-pathway: (R)-pantothenate from (R)-pantoate and beta-alanine
Step 1 of 1: pantoate--beta-alanine ligase (AMP-forming) (EC 6.3.2.1). Genes: panC (EQG66_13620, A0A4Q1KGJ4)
  (R)-pantoate + beta-alanine + ATP = (R)-pantothenate + AMP + diphosphate + H(+) [RHEA:10912]
